Molybdopterin biosynthesis in Ruficoccus ZRK36

Genome GCF_019603315.1 (Verrucomicrobiota); 4 of 12 orthologous groups present.

- ModA, ABC-type molybdate transport system, periplasmic component (COG0725): K0V07_RS12500 (WP_220621725.1, 269 aa)
- ModB, ABC-type molybdate transport system, permease component (COG4149): K0V07_RS12505 (WP_220621726.1, 228 aa)
- ModC, ABC-type molybdate transport system, ATPase component (COG4148): K0V07_RS12510 (WP_220621727.1, 369 aa)
- ThiF, Molybdopterin biosynthesis adenylyltransferase (COG0476; EC 2.7.7.80): K0V07_RS06330 (WP_220623697.1, 384 aa)
  [molybdopterin-synthase sulfur-carrier protein]-C-terminal Gly-Gly + ATP + H(+) = [molybdopterin-synthase sulfur-carrier protein]-C-terminal Gly-Gly-AMP + diphosphate
Not found in this genome: MoaA (COG2896), MoaC (COG0315), MoaE (COG0314), MoaD (COG1977), MobA (COG0746), MobB (COG1763), MoeA (COG0303), MoaB (COG0521)
